Protein homeostasis > ubiquitin-proteasome system > ubiquitin-fold protein conjugation > Cullin-based ubiquitylation complexes > SKP1-CUL1-FBX (SCF) E3 ubiquitin ligase complexes > F-BOX substrate adaptor activities > substrate adaptor (RAE-like)
Pisum sativum, MapMan bin assignment (PLAZA 5.0)

Identifier: 19.2.2.8.1.4.4
Parent bin: Protein homeostasis > ubiquitin-proteasome system > ubiquitin-fold protein conjugation > Cullin-based ubiquitylation complexes > SKP1-CUL1-FBX (SCF) E3 ubiquitin ligase complexes > F-BOX substrate adaptor activities

Genes assigned to this bin (2):
- Psat3g012440
- Psat7g249400
